Organism: Kingella kingae ATCC 23330. Proteins placed by automatic annotation (unreviewed entries).

Member: phosphatidylglycerol--prolipoprotein diacylglyceryl transferase (EC 2.5.1.145). Genes: lgt (HMPREF0476_0828, F5S6J5)
  L-cysteinyl-[prolipoprotein] + a 1,2-diacyl-sn-glycero-3-phospho-(1'-sn-glycerol) = an S-1,2-diacyl-sn-glyceryl-L-cysteinyl-[prolipoprotein] + sn-glycerol 1-phosphate + H(+) [RHEA:56712]

Pathway: lipoprotein biosynthesis (diacylglyceryl transfer) (protein modification) in Kingella kingae ATCC 23330.
